Organism: Medicago truncatula
Source: MapMan bin assignment (PLAZA 5.0)

Genes assigned to this bin (53):
Medtr4g082970, Medtr8g009830, Medtr5g027240, Medtr2g088190, Medtr6g043740, Medtr4g070340, Medtr8g009840, Medtr0011s0280, Medtr4g050710, Medtr5g020740, Medtr3g111980, Medtr7g031310, Medtr8g007325, Medtr5g006730, Medtr5g095030, Medtr3g115600, Medtr8g009820, Medtr2g012380, Medtr2g088220, Medtr3g096570, Medtr5g027290, Medtr8g010030, Medtr6g037340, Medtr8g071130, Medtr3g096562,
Medtr4g094510, Medtr4g086400, Medtr3g008140, Medtr0837s0010, Medtr4g086410, Medtr5g006800, Medtr8g010000, Medtr8g010020, Medtr5g006670, Medtr4g029500, Medtr3g116840, Medtr5g006780, Medtr2g088200, Medtr5g008040, Medtr3g093620, Medtr3g111990, Medtr3g007970, Medtr5g006740, Medtr8g009980, Medtr3g008100, Medtr2g012420, Medtr4g050760, Medtr5g006750, Medtr4g070370, Medtr5g006720,
Medtr4g036260, Medtr5g006710, Medtr4g070360

MapMan bin: Enzyme classification > EC_1 oxidoreductases > EC_1.3 oxidoreductase acting on CH-CH group of donor
Identifier: 50.1.3
Parent bin: Enzyme classification > EC_1 oxidoreductases
